Glycine biosynthesis in Candidatus Frankia alpina

Class: Amino-acid biosynthesis. Proteins placed by automatic annotation (unreviewed entries).

Sub-pathway: glycine from L-serine
Step 1 of 1: glycine hydroxymethyltransferase (EC 2.1.2.1). Genes: glyA (E7Y31_04845, A0A4S5ESV3), glyA (E7Y31_01125, A0A4S5EUE9)
  (6R)-5,10-methylene-5,6,7,8-tetrahydrofolate + glycine + H2O = (6S)-5,6,7,8-tetrahydrofolate + L-serine [RHEA:15481]
